Organism: Chondrus crispus
Source: MapMan bin assignment (Mercator4 X4, Ensembl Plants 39)

RB key regulator (1):
CHC_T00010328001

E2F transcription factor (1):
- CHC_T00004865001 (hypothetical protein)

DP transcription factor (1):
CHC_T00003626001

DEL transcription factor (1):
- CHC_T00005080001 (hypothetical protein)

WEE1 regulator kinase (1):
CHC_T00009202001

MapMan bin: Cell cycle > interphase > G1 phase
Identifier: 13.2.1
Parent bin: Cell cycle > interphase
Child terms with annotated genes: Cell cycle > interphase > G1 phase > RB key regulator (1); Cell cycle > interphase > G1 phase > E2F transcription factor (1); Cell cycle > interphase > G1 phase > DP transcription factor (1); Cell cycle > interphase > G1 phase > DEL transcription factor (1); Cell cycle > interphase > G1 phase > WEE1 regulator kinase (1)
